Lipid A biosynthesis in Candidatus Woesearchaeota archaeon

Genome GCA_020343615.1 (Other_Archaea); 1 of 9 orthologous groups present.

- KdtA, 3-deoxy-D-manno-octulosonic-acid transferase (COG1519; EC 2.4.99.12;EC 2.4.99.13): JSW73_04470 (UCD03766.1, 450 aa)
Not found in this genome: LpxA (COG1043), LpxC (COG0774), LpxD (COG1044), LpxB (COG0763), LpxK (COG1663), KdsA (COG2877), KdsB (COG1212), LpxP (COG1560)
